# Chromatin organisation > histone chaperone activities > histone chaperone (NASP)

Organism: Punica granatum
Source: MapMan bin assignment (PLAZA 5.0)

Genes assigned to this bin (1):
- PGR102G2627

Identifier: 12.2.5
Parent bin: Chromatin organisation > histone chaperone activities
